Organism: Mus musculus
Source: Rat Genome Database disease ontology annotations
Evidence codes: ISO sequence orthology

Genes annotated directly (1):
- Krt17 (keratin 17): ISO from CTD; ISO from OMIM; ISO from ClinVar PMID:11809119

Disease: steatocystoma multiplex
A sebaceous gland disease characterized by the presence of multiple benign sebaceous cysts that has material basis in heterozygous mutation in the KRT17 gene on chromosome 17q21.2.
Identifier: DOID:0111556
Synonyms: multiple sebaceous cyst; multiple sebaceous cysts
Parent terms: is a pachyonychia congenita; is a sebaceous gland disease
Child terms with annotated genes: Sebocystomatosis (1)
